Pathway: Other types of O-glycan biosynthesis - Micromys minutus (European harvest mouse)
KEGG pathway mmiu00514
Organism: Micromys minutus (European harvest mouse)
Projected from a reference pathway through KEGG orthologs, so not all of it need apply to this organism.
Only part of this genome's gene assignments is listed here.
Class: Metabolism > Glycan biosynthesis and metabolism

Reactions
* UDP-alpha-D-galactose + Procollagen 5-hydroxy-L-lysine <=> UDP + 5-(D-Galactosyloxy)-L-lysine-procollagen (R03380, EC 2.4.1.50). Catalysed by lysyl hydroxylase/galactosyltransferase/glucosyltransferase: PLOD3 (308438963).
* UDP-glucose + 5-(D-Galactosyloxy)-L-lysine-procollagen <=> UDP + 1,2-D-Glucosyl-5-D-(galactosyloxy)-L-lysine-procollagen (R04491, EC 2.4.1.66). Catalysed by lysyl hydroxylase/galactosyltransferase/glucosyltransferase: PLOD3.
* UDP-D-galactose + Tn antigen <=> UDP + Thomsen-Friedenreich antigen (R05908, EC 2.4.1.122). Catalysed by glycoprotein-N-acetylgalactosamine 3-beta-galactosyltransferase: C1GALT1 (308435593).
* UDP-N-acetyl-D-glucosamine + G13052 <=> UDP + G13053 (R09296, EC 2.4.1.222). Catalysed by fringe: RFNG (308425757), MFNG (308437825), LFNG (308439366).
* CMP-N-acetylneuraminate + G13054 <=> CMP + G05914 (R09297, EC 2.4.3.6). Catalysed by N-acetyllactosaminide alpha-2,3-sialyltransferase (sialyltransferase 6): ST3GAL3 (308424049).
* UDP-D-galactose + G13053 <=> UDP + G13054 (R09299, EC 2.4.1.-). Catalysed by beta-1,4-galactosyltransferase 1: B4GALT1 (308437396).
